Organism: Mycobacterium decipiens. Proteins placed by automatic annotation (unreviewed entries).

Sub-pathway: spermidine from putrescine
Step 1 of 1: spermidine synthase (EC 2.5.1.16). Genes: speE (B8W66_21385, A0A1X2LPU3)
  S-adenosyl 3-(methylsulfanyl)propylamine + putrescine = S-methyl-5'-thioadenosine + spermidine + H(+) [RHEA:12721]

Pathway: spermidine biosynthesis (amine and polyamine biosynthesis) in Mycobacterium decipiens.
